MapMan bin: Protein homeostasis > ubiquitin-proteasome system > ubiquitin-fold protein deconjugation > SUMO deconjugation > protease (SPF)
Species: Aquilegia oxysepala
Database: MapMan bin assignment (PLAZA 5.0)
Identifier: 19.2.3.2.2
Parent bin: Protein homeostasis > ubiquitin-proteasome system > ubiquitin-fold protein deconjugation > SUMO deconjugation

Genes assigned to this bin (1):
- Aqoxy6G00877
